Organism: Amycolatopsis sacchari. Proteins placed by automatic annotation (unreviewed entries).

Sub-pathway: alpha-ribazole from 5,6-dimethylbenzimidazole
Step 1 of 2: nicotinate-nucleotide--dimethylbenzimidazole phosphoribosyltransferase (EC 2.4.2.21). Genes: cobT (SAMN05421835_1027, A0A1I3LQF4), SAMN05421835_102260 (A0A1I3MCB1)
  5,6-dimethylbenzimidazole + nicotinate beta-D-ribonucleotide = alpha-ribazole 5'-phosphate + nicotinate + H(+) [RHEA:11196]

Pathway: alpha-ribazole biosynthesis (nucleoside biosynthesis) in Amycolatopsis sacchari.
